Gluconeogenesis in Mariprofundus aestuarium

Class: Carbohydrate biosynthesis. Proteins placed by automatic annotation (unreviewed entries).

Member: pyruvate, water dikinase (EC 2.7.9.2). Genes: Ga0123461_0877 (A0A2K8KWP3)
  pyruvate + ATP + H2O = phosphoenolpyruvate + AMP + phosphate + 2 H(+) [RHEA:11364]
Member: glucose-6-phosphate isomerase (EC 5.3.1.9). Genes: pgi (Ga0123461_1598, A0A2K8L2D8)
  alpha-D-glucose 6-phosphate = beta-D-fructose 6-phosphate [RHEA:11816]
Member: triose-phosphate isomerase (EC 5.3.1.1). Genes: tpiA (Ga0123461_0018, A0A2K8KYA4)
  D-glyceraldehyde 3-phosphate = dihydroxyacetone phosphate [RHEA:18585]
